One subsystem of AGORA2 Pseudomonas fragi NBRC 3458, a genome-scale metabolic model of Pseudomonas fragi NBRC 3458, version 2.01: 124 reactions and 31 genes.
Reactions are grouped by the subsystem they have in other AGORA2 strains.

1. enoyl-[acyl-carrier-protein] reductase (NADH) (n-C10:0), EC 1.3.1.9
   H+ + NADH + trans-Dec-2-enoyl-[acyl-carrier protein] => Decanoyl-ACP (n-C10:0ACP) + NAD+  (cytoplasm)
   Genes: PFR01S_RS06985 or PFR01S_RS10450

2. 3-oxoacyl-[acyl-carrier-protein] synthase (n-C12:0), EC 2.3.1.41
   Decanoyl-ACP (n-C10:0ACP) + H+ + Malonyl-[acyl-carrier protein] => 3-Oxododecanoyl-[acyl-carrier protein] + acyl carrier protein + CO2  (cytoplasm)
   Genes: (PFR01S_RS09235 and (PFR01S_RS23005 or PFR01S_RS13035)) or PFR01S_RS22195

3. 3-oxoacyl-[acyl-carrier-protein] reductase (n-C12:0), EC 1.1.1.100
   3-Oxododecanoyl-[acyl-carrier protein] + H+ + NADPH <=> (R)-3-Hydroxydodecanoyl-[acyl-carrier protein] + NADP+  (cytoplasm)
   Genes: PFR01S_RS09225 or PFR01S_RS22715 or PFR01S_RS07295 or PFR01S_RS13930 or PFR01S_RS21890 or PFR01S_RS05585 or PFR01S_RS17910 or PFR01S_RS07275 or PFR01S_RS10455 or PFR01S_RS05605

4. Fatty-acyl-ACP synthase (n-C14:0ACP), reversed
   acyl carrier protein + CO2 + H2O + Myristoyl-ACP (n-C14:0ACP) + 2 NADP+ => Dodecanoyl-ACP (n-C12:0ACP) + 3 H+ + Malonyl-[acyl-carrier protein] + 2 NADPH  (cytoplasm)

5. 3-oxoacyl-[acyl-carrier-protein] synthase (n-C14:0), EC 2.3.1.41
   Dodecanoyl-ACP (n-C12:0ACP) + H+ + Malonyl-[acyl-carrier protein] => 3-Oxotetradecanoyl-[acyl-carrier protein] + acyl carrier protein + CO2  (cytoplasm)
   Genes: ((PFR01S_RS23005 or PFR01S_RS13035) and PFR01S_RS09235) or PFR01S_RS22195

6. 3-oxoacyl-[acyl-carrier-protein] reductase (n-C14:0), EC 1.1.1.100
   3-Oxotetradecanoyl-[acyl-carrier protein] + H+ + NADPH <=> (R)-3-Hydroxytetradecanoyl-[acyl-carrier protein] + NADP+  (cytoplasm)
   Genes: PFR01S_RS21890 or PFR01S_RS05585 or PFR01S_RS13930 or PFR01S_RS07295 or PFR01S_RS22715 or PFR01S_RS09225 or PFR01S_RS05605 or PFR01S_RS10455 or PFR01S_RS07275 or PFR01S_RS17910

7. 3-oxoacyl-[acyl-carrier-protein] synthase (n-C10:0), EC 2.3.1.41
   H+ + Malonyl-[acyl-carrier protein] + Octanoyl-ACP (n-C8:0ACP) => 3-Oxodecanoyl-[acyl-carrier protein] + acyl carrier protein + CO2  (cytoplasm)
   Genes: (PFR01S_RS09235 and (PFR01S_RS23005 or PFR01S_RS13035)) or PFR01S_RS22195

8. 3-oxoacyl-[acyl-carrier-protein] reductase (n-C10:0), EC 1.1.1.100
   3-Oxodecanoyl-[acyl-carrier protein] + H+ + NADPH <=> (R)-3-Hydroxydecanoyl-[acyl-carrier protein] + NADP+  (cytoplasm)
   Genes: PFR01S_RS17910 or PFR01S_RS07275 or PFR01S_RS10455 or PFR01S_RS05605 or PFR01S_RS22715 or PFR01S_RS09225 or PFR01S_RS07295 or PFR01S_RS13930 or PFR01S_RS05585 or PFR01S_RS21890

9. 10-methyl-undecanoyl-ACPmalonyl-[acyl-carrier-protein] C-acyltransferase (decarboxylating), EC 2.3.1.41
   10-methyl-undecanoyl-ACP + H+ + Malonyl-[acyl-carrier protein] => 12-methyl-3-oxo-tridecanoyl-ACP + acyl carrier protein + CO2  (cytoplasm)
   Genes: (PFR01S_RS13035 or PFR01S_RS23005) and PFR01S_RS09235

10. 12-methyl-3-oxo-tridecanoyl-ACPNADP+ oxidoreductase, EC 1.1.1.100
   12-methyl-3-oxo-tridecanoyl-ACP + H+ + NADPH <=> 12-methyl-3-hydroxy-tridecanoyl-ACP + NADP+  (cytoplasm)
   Genes: PFR01S_RS21890 or PFR01S_RS05585 or PFR01S_RS13930 or PFR01S_RS07295 or PFR01S_RS09225 or PFR01S_RS22715 or PFR01S_RS05605 or PFR01S_RS10455 or PFR01S_RS07275 or PFR01S_RS17910

11. 10-methyl-dodecanoyl-ACPmalonyl-[acyl-carrier-protein] C-acyltransferase (decarboxylating), EC 2.3.1.41
   10-methyl-dodecanoyl-ACP + H+ + Malonyl-[acyl-carrier protein] => 12-methyl-3-oxo-tetra-decanoyl-ACP + acyl carrier protein + CO2  (cytoplasm)
   Genes: (PFR01S_RS13035 or PFR01S_RS23005) and PFR01S_RS09235

12. 12-methyl-3-oxo-tetra-decanoyl-ACPNADP+ oxidoreductase, EC 1.1.1.100
   12-methyl-3-oxo-tetra-decanoyl-ACP + H+ + NADPH <=> 12-methyl-3-hydroxy-tetra-decanoyl-ACP + NADP+  (cytoplasm)
   Genes: PFR01S_RS17910 or PFR01S_RS07275 or PFR01S_RS10455 or PFR01S_RS05605 or PFR01S_RS22715 or PFR01S_RS09225 or PFR01S_RS07295 or PFR01S_RS13930 or PFR01S_RS05585 or PFR01S_RS21890

13. 12-methyl-3-hydroxy-tetra-decanoyl-ACP hydro-lyase, EC 4.2.1.59
   12-methyl-3-hydroxy-tetra-decanoyl-ACP => 12-methyl-trans-tetra-dec-2-enoyl-ACP + H2O  (cytoplasm)

14. 12-methyl-trans-tetra-dec-2-enoyl-ACPNAD+ oxidoreductase (A-specific), EC 1.3.1.9
   12-methyl-trans-tetra-dec-2-enoyl-ACP + H+ + NADH => 12-methyl-tetra-decanoyl-ACP + NAD+  (cytoplasm)
   Genes: PFR01S_RS10450 or PFR01S_RS06985

15. 12-methyl-tetra-decanoyl-ACPmalonyl-[acyl-carrier-protein] C-acyltransferase (decarboxylating), EC 2.3.1.41
   12-methyl-tetra-decanoyl-ACP + H+ + Malonyl-[acyl-carrier protein] => 14-methyl-3-oxo-hexa-decanoyl-ACP + acyl carrier protein + CO2  (cytoplasm)
   Genes: PFR01S_RS09235 and (PFR01S_RS23005 or PFR01S_RS13035)

16. 14-methyl-3-oxo-hexa-decanoyl-ACPNADP+ oxidoreductase, EC 1.1.1.100
   14-methyl-3-oxo-hexa-decanoyl-ACP + H+ + NADPH <=> 14-methyl-3-hydroxy-hexa-decanoyl-ACP + NADP+  (cytoplasm)
   Genes: PFR01S_RS22715 or PFR01S_RS09225 or PFR01S_RS05585 or PFR01S_RS21890 or PFR01S_RS07295 or PFR01S_RS13930 or PFR01S_RS07275 or PFR01S_RS17910 or PFR01S_RS05605 or PFR01S_RS10455

17. 14-methyl-3-hydroxy-hexa-decanoyl-ACP hydro-lyase, EC 4.2.1.59
   14-methyl-3-hydroxy-hexa-decanoyl-ACP => 14-methyl-trans-hexa-dec-2-enoyl-ACP + H2O  (cytoplasm)

18. 14-methyl-trans-hexa-dec-2-enoyl-ACPNAD+ oxidoreductase (A-specific), EC 1.3.1.9
   14-methyl-trans-hexa-dec-2-enoyl-ACP + H+ + NADH => 14-methyl-hexa-decanoyl-ACP + NAD+  (cytoplasm)
   Genes: PFR01S_RS06985 or PFR01S_RS10450

19. 11-methyl-dodecanoyl-ACPmalonyl-[acyl-carrier-protein] C-acyltransferase (decarboxylating), EC 2.3.1.41
   11-methyl-dodecanoyl-ACP + H+ + Malonyl-[acyl-carrier protein] => 13-methyl-3-oxo-tetra-decanoyl-ACP + acyl carrier protein + CO2  (cytoplasm)
   Genes: (PFR01S_RS13035 or PFR01S_RS23005) and PFR01S_RS09235

20. 13-methyl-3-oxo-tetra-decanoyl-ACPNADP+ oxidoreductase, EC 1.1.1.100
   13-methyl-3-oxo-tetra-decanoyl-ACP + H+ + NADPH <=> 13-methyl-3-hydroxy-tetra-decanoyl-ACP + NADP+  (cytoplasm)
   Genes: PFR01S_RS10455 or PFR01S_RS05605 or PFR01S_RS17910 or PFR01S_RS07275 or PFR01S_RS07295 or PFR01S_RS13930 or PFR01S_RS21890 or PFR01S_RS05585 or PFR01S_RS22715 or PFR01S_RS09225

21. 13-methyl-3-hydroxy-tetra-decanoyl-ACP hydro-lyase, EC 4.2.1.59
   13-methyl-3-hydroxy-tetra-decanoyl-ACP => 13-methyl-trans-tetra-dec-2-enoyl-ACP + H2O  (cytoplasm)

22. 13-methyl-trans-tetra-dec-2-enoyl-ACPNAD+ oxidoreductase (A-specific), EC 1.3.1.9
   13-methyl-trans-tetra-dec-2-enoyl-ACP + H+ + NADH => 13-methyl-tetra-decanoyl-ACP + NAD+  (cytoplasm)
   Genes: PFR01S_RS06985 or PFR01S_RS10450

23. 13-methyl-tetra-decanoyl-ACPmalonyl-[acyl-carrier-protein] C-acyltransferase (decarboxylating), EC 2.3.1.41
   13-methyl-tetra-decanoyl-ACP + H+ + Malonyl-[acyl-carrier protein] => 15-methyl-3-oxo-hexa-decanoyl-ACP + acyl carrier protein + CO2  (cytoplasm)
   Genes: PFR01S_RS09235 and (PFR01S_RS13035 or PFR01S_RS23005)

24. 15-methyl-3-oxo-hexa-decanoyl-ACPNADP+ oxidoreductase, EC 1.1.1.100
   15-methyl-3-oxo-hexa-decanoyl-ACP + H+ + NADPH <=> 15-methyl-3-hydroxy-hexa-decanoyl-ACP + NADP+  (cytoplasm)
   Genes: PFR01S_RS21890 or PFR01S_RS05585 or PFR01S_RS07295 or PFR01S_RS13930 or PFR01S_RS09225 or PFR01S_RS22715 or PFR01S_RS05605 or PFR01S_RS10455 or PFR01S_RS07275 or PFR01S_RS17910

25. 15-methyl-3-hydroxy-hexa-decanoyl-ACP hydro-lyase, EC 4.2.1.59
   15-methyl-3-hydroxy-hexa-decanoyl-ACP => 15-methyl-trans-hexa-dec-2-enoyl-ACP + H2O  (cytoplasm)

26. 15-methyl-trans-hexa-dec-2-enoyl-ACPNAD+ oxidoreductase (A-specific), EC 1.3.1.9
   15-methyl-trans-hexa-dec-2-enoyl-ACP + H+ + NADH => 15-methyl-hexa-decanoyl-ACP + NAD+  (cytoplasm)
   Genes: PFR01S_RS10450 or PFR01S_RS06985

27. 12-methyl-tridecanoyl-ACPmalonyl-[acyl-carrier-protein] C-acyltransferase (decarboxylating), EC 2.3.1.41
   12-methyl-tridecanoyl-ACP + H+ + Malonyl-[acyl-carrier protein] => 14-methyl-3-oxo-pentadecanoyl-ACP + acyl carrier protein + CO2  (cytoplasm)
   Genes: (PFR01S_RS23005 or PFR01S_RS13035) and PFR01S_RS09235

28. 14-methyl-3-oxo-pentadecanoyl-ACPNADP+ oxidoreductase, EC 1.1.1.100
   14-methyl-3-oxo-pentadecanoyl-ACP + H+ + NADPH <=> 14-methyl-3-hydroxy-pentadecanoyl-ACP + NADP+  (cytoplasm)
   Genes: PFR01S_RS07275 or PFR01S_RS17910 or PFR01S_RS05605 or PFR01S_RS10455 or PFR01S_RS22715 or PFR01S_RS09225 or PFR01S_RS21890 or PFR01S_RS05585 or PFR01S_RS07295 or PFR01S_RS13930

29. 3-oxoacyl-[acyl-carrier-protein] synthase (n-C16:0), EC 2.3.1.41
   H+ + Malonyl-[acyl-carrier protein] + Myristoyl-ACP (n-C14:0ACP) => 3-Oxohexadecanoyl-[acyl-carrier protein] + acyl carrier protein + CO2  (cytoplasm)
   Genes: (PFR01S_RS09235 and (PFR01S_RS13035 or PFR01S_RS23005)) or PFR01S_RS22195

30. 3-oxoacyl-[acyl-carrier-protein] reductase (n-C16:0), EC 1.1.1.100
   3-Oxohexadecanoyl-[acyl-carrier protein] + H+ + NADPH <=> R-3-hydroxypalmitoyl-[acyl-carrier protein] + NADP+  (cytoplasm)
   Genes: PFR01S_RS05605 or PFR01S_RS10455 or PFR01S_RS07275 or PFR01S_RS17910 or PFR01S_RS21890 or PFR01S_RS05585 or PFR01S_RS07295 or PFR01S_RS13930 or PFR01S_RS22715 or PFR01S_RS09225

31. 3-oxoacyl-[acyl-carrier-protein] synthase (n-C18:0), EC 2.3.1.41
   H+ + Malonyl-[acyl-carrier protein] + Palmitoyl-ACP (n-C16:0ACP) => 3-Oxooctadecanoyl-[acyl-carrier protein] + acyl carrier protein + CO2  (cytoplasm)
   Genes: (PFR01S_RS23005 or PFR01S_RS13035) and PFR01S_RS09235

32. 3-oxoacyl-[acyl-carrier-protein] reductase (n-C18:0), EC 1.1.1.100
   3-Oxooctadecanoyl-[acyl-carrier protein] + H+ + NADPH <=> (R)-3-Hydroxyoctadecanoyl-[acyl-carrier protein] + NADP+  (cytoplasm)
   Genes: PFR01S_RS13930 or PFR01S_RS07295 or PFR01S_RS21890 or PFR01S_RS05585 or PFR01S_RS22715 or PFR01S_RS09225 or PFR01S_RS10455 or PFR01S_RS05605 or PFR01S_RS17910 or PFR01S_RS07275

33. 2-methylpropionyl-ACPmalonyl-[acyl-carrier-protein] C-acyltransferase (decarboxylating), EC 2.3.1.41
   2-methylpropionyl-ACP,isobutyryl-ACP + H+ + Malonyl-[acyl-carrier protein] => 4-methyl-3-oxo-pentanoyl-ACP + acyl carrier protein + CO2  (cytoplasm)
   Genes: PFR01S_RS09235 and (PFR01S_RS13035 or PFR01S_RS23005)

34. 4-methyl-3-oxo-pentanoyl-ACPNADP+ oxidoreductase, EC 1.1.1.100
   4-methyl-3-oxo-pentanoyl-ACP + H+ + NADPH <=> 4-methyl-3-hydroxy-pentanoyl-ACP + NADP+  (cytoplasm)
   Genes: PFR01S_RS21890 or PFR01S_RS05585 or PFR01S_RS07295 or PFR01S_RS13930 or PFR01S_RS22715 or PFR01S_RS09225 or PFR01S_RS05605 or PFR01S_RS10455 or PFR01S_RS07275 or PFR01S_RS17910

35. 3-methylbutanoyl-ACPmalonyl-[acyl-carrier-protein] C-acyltransferase (decarboxylating), EC 2.3.1.41
   3-methylbutanoyl-ACP,isovaleryl-ACP + H+ + Malonyl-[acyl-carrier protein] => 5-methyl-3-oxo-hexanoyl-ACP + acyl carrier protein + CO2  (cytoplasm)
   Genes: (PFR01S_RS13035 or PFR01S_RS23005) and PFR01S_RS09235

36. 5-methyl-3-oxo-hexanoyl-ACPNADP+ oxidoreductase, EC 1.1.1.100
   5-methyl-3-oxo-hexanoyl-ACP + H+ + NADPH <=> 5-methyl-3-hydroxy-hexanoyl-ACP + NADP+  (cytoplasm)
   Genes: PFR01S_RS10455 or PFR01S_RS05605 or PFR01S_RS17910 or PFR01S_RS07275 or PFR01S_RS07295 or PFR01S_RS13930 or PFR01S_RS05585 or PFR01S_RS21890 or PFR01S_RS09225 or PFR01S_RS22715

37. 5-methyl-3-hydroxy-hexanoyl-ACP hydro-lyase, EC 4.2.1.59
   5-methyl-3-hydroxy-hexanoyl-ACP => 5-methyl-trans-hex-2-enoyl-ACP + H2O  (cytoplasm)

38. 5-methyl-trans-hex-2-enoyl-ACPNAD+ oxidoreductase (A-specific), EC 1.3.1.9
   5-methyl-trans-hex-2-enoyl-ACP + H+ + NADH => 5-methyl-hexanoyl-ACP + NAD+  (cytoplasm)
   Genes: PFR01S_RS06985 or PFR01S_RS10450

39. 5-methyl-hexanoyl-ACPmalonyl-[acyl-carrier-protein] C-acyltransferase (decarboxylating), EC 2.3.1.41
   5-methyl-hexanoyl-ACP + H+ + Malonyl-[acyl-carrier protein] => 7-methyl-3-oxo-octanoyl-ACP + acyl carrier protein + CO2  (cytoplasm)
   Genes: (PFR01S_RS13035 or PFR01S_RS23005) and PFR01S_RS09235

40. 7-methyl-3-oxo-octanoyl-ACPNADP+ oxidoreductase, EC 1.1.1.100
   7-methyl-3-oxo-octanoyl-ACP + H+ + NADPH <=> 7-methyl-3-hydroxy-octanoyl-ACP + NADP+  (cytoplasm)
   Genes: PFR01S_RS21890 or PFR01S_RS05585 or PFR01S_RS07295 or PFR01S_RS13930 or PFR01S_RS22715 or PFR01S_RS09225 or PFR01S_RS05605 or PFR01S_RS10455 or PFR01S_RS07275 or PFR01S_RS17910

41. 7-methyl-3-hydroxy-octanoyl-ACP hydro-lyase, EC 4.2.1.59
   7-methyl-3-hydroxy-octanoyl-ACP => 7-methyl-trans-oct-2-enoyl-ACP + H2O  (cytoplasm)

42. 7-methyl-trans-oct-2-enoyl-ACPNAD+ oxidoreductase (A-specific), EC 1.3.1.9
   7-methyl-trans-oct-2-enoyl-ACP + H+ + NADH => 7-methyl-octanoyl-ACP + NAD+  (cytoplasm)
   Genes: PFR01S_RS10450 or PFR01S_RS06985

43. 7-methyl-octanoyl-ACPmalonyl-[acyl-carrier-protein] C-acyltransferase (decarboxylating), EC 2.3.1.41
   7-methyl-octanoyl-ACP + H+ + Malonyl-[acyl-carrier protein] => 9-methyl-3-oxo-decanoyl-ACP + acyl carrier protein + CO2  (cytoplasm)
   Genes: PFR01S_RS09235 and (PFR01S_RS23005 or PFR01S_RS13035)

44. 9-methyl-3-oxo-decanoyl-ACPNADP+ oxidoreductase, EC 1.1.1.100
   9-methyl-3-oxo-decanoyl-ACP + H+ + NADPH <=> 9-methyl-3-hydroxy-decanoyl-ACP + NADP+  (cytoplasm)
   Genes: PFR01S_RS10455 or PFR01S_RS05605 or PFR01S_RS17910 or PFR01S_RS07275 or PFR01S_RS13930 or PFR01S_RS07295 or PFR01S_RS05585 or PFR01S_RS21890 or PFR01S_RS22715 or PFR01S_RS09225

45. 9-methyl-3-hydroxy-decanoyl-ACP hydro-lyase, EC 4.2.1.59
   9-methyl-3-hydroxy-decanoyl-ACP => 9-methyl-trans-dec-2-enoyl-ACP + H2O  (cytoplasm)

46. 9-methyl-trans-dec-2-enoyl-ACPNAD+ oxidoreductase (A-specific), EC 1.3.1.9
   9-methyl-trans-dec-2-enoyl-ACP + H+ + NADH => 9-methyl-decanoyl-ACP + NAD+  (cytoplasm)
   Genes: PFR01S_RS10450 or PFR01S_RS06985

47. 9-methyl-decanoyl-ACPmalonyl-[acyl-carrier-protein] C-acyltransferase (decarboxylating), EC 2.3.1.41
   9-methyl-decanoyl-ACP + H+ + Malonyl-[acyl-carrier protein] => 11-methyl-3-oxo-dodecanoyl-ACP + acyl carrier protein + CO2  (cytoplasm)
   Genes: (PFR01S_RS13035 or PFR01S_RS23005) and PFR01S_RS09235

48. 11-methyl-3-oxo-dodecanoyl-ACPNADP+ oxidoreductase, EC 1.1.1.100
   11-methyl-3-oxo-dodecanoyl-ACP + H+ + NADPH <=> 11-methyl-3-hydroxy-dodecanoyl-ACP + NADP+  (cytoplasm)
   Genes: PFR01S_RS09225 or PFR01S_RS22715 or PFR01S_RS13930 or PFR01S_RS07295 or PFR01S_RS21890 or PFR01S_RS05585 or PFR01S_RS17910 or PFR01S_RS07275 or PFR01S_RS10455 or PFR01S_RS05605

49. 11-methyl-3-hydroxy-dodecanoyl-ACP hydro-lyase, EC 4.2.1.59
   11-methyl-3-hydroxy-dodecanoyl-ACP => 11-methyl-trans-dodec-2-enoyl-ACP + H2O  (cytoplasm)

50. 11-methyl-trans-dodec-2-enoyl-ACPNAD+ oxidoreductase (A-specific), EC 1.3.1.9
   11-methyl-trans-dodec-2-enoyl-ACP + H+ + NADH => 11-methyl-dodecanoyl-ACP + NAD+  (cytoplasm)
   Genes: PFR01S_RS10450 or PFR01S_RS06985

51. 4-methyl-3-oxo-hexanoyl-ACPmalonyl-[acyl-carrier-protein] C-acyltransferase (decarboxylating), EC 2.3.1.41
   2-methylbutanoyl-ACP,2-methylbutyryl-ACP + H+ + Malonyl-[acyl-carrier protein] => 4-methyl-3-oxo-hexanoyl-ACP + acyl carrier protein + CO2  (cytoplasm)
   Genes: PFR01S_RS09235 and (PFR01S_RS23005 or PFR01S_RS13035)

52. 4-methyl-3-oxo-hexanoyl-ACPNADP+ oxidoreductase, EC 1.1.1.100
   4-methyl-3-oxo-hexanoyl-ACP + H+ + NADPH <=> 4-methyl-3-hydroxy-hexanoyl-ACP + NADP+  (cytoplasm)
   Genes: PFR01S_RS10455 or PFR01S_RS05605 or PFR01S_RS17910 or PFR01S_RS07275 or PFR01S_RS07295 or PFR01S_RS13930 or PFR01S_RS05585 or PFR01S_RS21890 or PFR01S_RS22715 or PFR01S_RS09225

53. 4-methyl-3-hydroxy-hexanoyl-ACP hydro-lyase, EC 4.2.1.59
   4-methyl-3-hydroxy-hexanoyl-ACP => 4-methyl-trans-hex-2-enoyl-ACP + H2O  (cytoplasm)

54. 4-methyl-trans-hex-2-enoyl-ACPNAD+ oxidoreductase (A-specific), EC 1.3.1.9
   4-methyl-trans-hex-2-enoyl-ACP + H+ + NADH => 4-methyl-hexanoyl-ACP + NAD+  (cytoplasm)
   Genes: PFR01S_RS10450 or PFR01S_RS06985

55. 4-methyl-hexanoyl-ACPmalonyl-[acyl-carrier-protein] C-acyltransferase (decarboxylating), EC 2.3.1.41
   4-methyl-hexanoyl-ACP + H+ + Malonyl-[acyl-carrier protein] => 6-methyl-3-oxo-octanoyl-ACP + acyl carrier protein + CO2  (cytoplasm)
   Genes: PFR01S_RS09235 and (PFR01S_RS23005 or PFR01S_RS13035)

56. 6-methyl-3-oxo-octanoyl-ACPNADP+ oxidoreductase, EC 1.1.1.100
   6-methyl-3-oxo-octanoyl-ACP + H+ + NADPH <=> 6-methyl-3-hydroxy-octanoyl-ACP + NADP+  (cytoplasm)
   Genes: PFR01S_RS17910 or PFR01S_RS07275 or PFR01S_RS10455 or PFR01S_RS05605 or PFR01S_RS22715 or PFR01S_RS09225 or PFR01S_RS13930 or PFR01S_RS07295 or PFR01S_RS21890 or PFR01S_RS05585

57. 6-methyl-3-hydroxy-octanoyl-ACP hydro-lyase, EC 4.2.1.59
   6-methyl-3-hydroxy-octanoyl-ACP => 6-methyl-trans-oct-2-enoyl-ACP + H2O  (cytoplasm)

58. 6-methyl-trans-oct-2-enoyl-ACPNAD+ oxidoreductase (A-specific), EC 1.3.1.9
   6-methyl-trans-oct-2-enoyl-ACP + H+ + NADH => 6-methyl-octanoyl-ACP + NAD+  (cytoplasm)
   Genes: PFR01S_RS10450 or PFR01S_RS06985

59. 6-methyl-octanoyl-ACPmalonyl-[acyl-carrier-protein] C-acyltransferase (decarboxylating), EC 2.3.1.41
   6-methyl-octanoyl-ACP + H+ + Malonyl-[acyl-carrier protein] => 8-methyl-3-oxo-decanoyl-ACP + acyl carrier protein + CO2  (cytoplasm)
   Genes: PFR01S_RS09235 and (PFR01S_RS23005 or PFR01S_RS13035)

60. 8-methyl-3-oxo-decanoyl-ACPNADP+ oxidoreductase, EC 1.1.1.100
   8-methyl-3-oxo-decanoyl-ACP + H+ + NADPH <=> 8-methyl-3-hydroxy-decanoyl-ACP + NADP+  (cytoplasm)
   Genes: PFR01S_RS09225 or PFR01S_RS22715 or PFR01S_RS05585 or PFR01S_RS21890 or PFR01S_RS07295 or PFR01S_RS13930 or PFR01S_RS07275 or PFR01S_RS17910 or PFR01S_RS05605 or PFR01S_RS10455

61. 8-methyl-3-hydroxy-decanoyl-ACP hydro-lyase, EC 4.2.1.59
   8-methyl-3-hydroxy-decanoyl-ACP => 8-methyl-trans-dec-2-enoyl-ACP + H2O  (cytoplasm)

62. 8-methyl-trans-dec-2-enoyl-ACPNAD+ oxidoreductase (A-specific), EC 1.3.1.9
   8-methyl-trans-dec-2-enoyl-ACP + H+ + NADH => 8-methyl-decanoyl-ACP + NAD+  (cytoplasm)
   Genes: PFR01S_RS10450 or PFR01S_RS06985

63. 8-methyl-decanoyl-ACPmalonyl-[acyl-carrier-protein] C-acyltransferase (decarboxylating), EC 2.3.1.41
   8-methyl-decanoyl-ACP + H+ + Malonyl-[acyl-carrier protein] => 10-methyl-3-oxo-dodecanoyl-ACP + acyl carrier protein + CO2  (cytoplasm)
   Genes: (PFR01S_RS13035 or PFR01S_RS23005) and PFR01S_RS09235

64. 10-methyl-3-oxo-dodecanoyl-ACPNADP+ oxidoreductase, EC 1.1.1.100
   10-methyl-3-oxo-dodecanoyl-ACP + H+ + NADPH <=> 10-methyl-3-hydroxy-dodecanoyl-ACP + NADP+  (cytoplasm)
   Genes: PFR01S_RS05605 or PFR01S_RS10455 or PFR01S_RS07275 or PFR01S_RS17910 or PFR01S_RS05585 or PFR01S_RS21890 or PFR01S_RS07295 or PFR01S_RS13930 or PFR01S_RS22715 or PFR01S_RS09225

65. 10-methyl-3-hydroxy-dodecanoyl-ACP hydro-lyase, EC 4.2.1.59
   10-methyl-3-hydroxy-dodecanoyl-ACP => 10-methyl-trans-dodec-2-enoyl-ACP + H2O  (cytoplasm)

66. 10-methyl-trans-dodec-2-enoyl-ACPNAD+ oxidoreductase (A-specific), EC 1.3.1.9
   10-methyl-trans-dodec-2-enoyl-ACP + H+ + NADH => 10-methyl-dodecanoyl-ACP + NAD+  (cytoplasm)
   Genes: PFR01S_RS10450 or PFR01S_RS06985

67. 4-methyl-pentanoyl-ACPmalonyl-[acyl-carrier-protein] C-acyltransferase (decarboxylating), EC 2.3.1.41
   4-methyl-pentanoyl-ACP + H+ + Malonyl-[acyl-carrier protein] => 6-methyl-3-oxo-heptanoyl-ACP + acyl carrier protein + CO2  (cytoplasm)
   Genes: PFR01S_RS09235 and (PFR01S_RS23005 or PFR01S_RS13035)

68. 6-methyl-3-oxo-heptanoyl-ACPNADP+ oxidoreductase, EC 1.1.1.100
   6-methyl-3-oxo-heptanoyl-ACP + H+ + NADPH <=> 6-methyl-3-hydroxy-heptanoyl-ACP + NADP+  (cytoplasm)
   Genes: PFR01S_RS07275 or PFR01S_RS17910 or PFR01S_RS05605 or PFR01S_RS10455 or PFR01S_RS22715 or PFR01S_RS09225 or PFR01S_RS21890 or PFR01S_RS05585 or PFR01S_RS07295 or PFR01S_RS13930

69. 3-oxoacyl-[acyl-carrier-protein] synthase (n-C6:0), EC 2.3.1.41
   Butyryl-ACP (n-C4:0ACP) + H+ + Malonyl-[acyl-carrier protein] => 3-Oxohexanoyl-[acyl-carrier protein] + acyl carrier protein + CO2  (cytoplasm)
   Genes: ((PFR01S_RS13035 or PFR01S_RS23005) and PFR01S_RS09235) or PFR01S_RS22195

70. 3-oxoacyl-[acyl-carrier-protein] reductase (n-C6:0), EC 1.1.1.100
   3-Oxohexanoyl-[acyl-carrier protein] + H+ + NADPH <=> (R)-3-Hydroxyhexanoyl-[acyl-carrier protein] + NADP+  (cytoplasm)
   Genes: PFR01S_RS17910 or PFR01S_RS07275 or PFR01S_RS10455 or PFR01S_RS05605 or PFR01S_RS09225 or PFR01S_RS22715 or PFR01S_RS07295 or PFR01S_RS13930 or PFR01S_RS21890 or PFR01S_RS05585

71. 6-methyl-heptanoyl-ACPmalonyl-[acyl-carrier-protein] C-acyltransferase (decarboxylating), EC 2.3.1.41
   6-methyl-heptanoyl-ACP + H+ + Malonyl-[acyl-carrier protein] => 8-methyl-3-oxo-nonanoyl-ACP + acyl carrier protein + CO2  (cytoplasm)
   Genes: (PFR01S_RS23005 or PFR01S_RS13035) and PFR01S_RS09235

72. 8-methyl-3-oxo-nonanoyl-ACPNADP+ oxidoreductase, EC 1.1.1.100
   8-methyl-3-oxo-nonanoyl-ACP + H+ + NADPH <=> 8-methyl-3-hydroxy-nonanoyl-ACP + NADP+  (cytoplasm)
   Genes: PFR01S_RS05605 or PFR01S_RS10455 or PFR01S_RS07275 or PFR01S_RS17910 or PFR01S_RS05585 or PFR01S_RS21890 or PFR01S_RS13930 or PFR01S_RS07295 or PFR01S_RS09225 or PFR01S_RS22715

73. 3-oxoacyl-[acyl-carrier-protein] synthase (n-C8:0), EC 2.3.1.41
   H+ + Hexanoyl-ACP (n-C6:0ACP) + Malonyl-[acyl-carrier protein] => 3-Oxooctanoyl-[acyl-carrier protein] + acyl carrier protein + CO2  (cytoplasm)
   Genes: (PFR01S_RS09235 and (PFR01S_RS23005 or PFR01S_RS13035)) or PFR01S_RS22195

74. 3-oxoacyl-[acyl-carrier-protein] reductase (n-C8:0), EC 1.1.1.100
   3-Oxooctanoyl-[acyl-carrier protein] + H+ + NADPH <=> (R)-3-Hydroxyoctanoyl-[acyl-carrier protein] + NADP+  (cytoplasm)
   Genes: PFR01S_RS07295 or PFR01S_RS13930 or PFR01S_RS05585 or PFR01S_RS21890 or PFR01S_RS22715 or PFR01S_RS09225 or PFR01S_RS10455 or PFR01S_RS05605 or PFR01S_RS17910 or PFR01S_RS07275

75. 8-methyl-nonanoyl-ACPmalonyl-[acyl-carrier-protein] C-acyltransferase (decarboxylating), EC 2.3.1.41
   8-methyl-nonanoyl-ACP + H+ + Malonyl-[acyl-carrier protein] => 10-methyl-3-oxo-undecanoyl-ACP + acyl carrier protein + CO2  (cytoplasm)
   Genes: (PFR01S_RS13035 or PFR01S_RS23005) and PFR01S_RS09235

76. 10-methyl-3-oxo-undecanoyl-ACPNADP+ oxidoreductase, EC 1.1.1.100
   10-methyl-3-oxo-undecanoyl-ACP + H+ + NADPH <=> 10-methyl-3-hydroxy-undecanoyl-ACP + NADP+  (cytoplasm)
   Genes: PFR01S_RS07275 or PFR01S_RS17910 or PFR01S_RS05605 or PFR01S_RS10455 or PFR01S_RS22715 or PFR01S_RS09225 or PFR01S_RS05585 or PFR01S_RS21890 or PFR01S_RS07295 or PFR01S_RS13930

77. beta-ketoacyl-ACP synthase, EC 2.3.1.41
   Acetyl-ACP + H+ + Malonyl-[acyl-carrier protein] => acyl carrier protein + Acetoacetyl-ACP + CO2  (cytoplasm)
   Genes: (PFR01S_RS09235 and (PFR01S_RS23005 or PFR01S_RS13035)) or PFR01S_RS22195

78. 3-oxoacyl-[acyl-carrier-protein] reductase (n-C4:0), EC 1.1.1.100
   Acetoacetyl-ACP + H+ + NADPH <=> (3R)-3-Hydroxyacyl-[acyl-carrier protein] + NADP+  (cytoplasm)
   Genes: PFR01S_RS22715 or PFR01S_RS09225 or PFR01S_RS21890 or PFR01S_RS05585 or PFR01S_RS07295 or PFR01S_RS13930 or PFR01S_RS07275 or PFR01S_RS17910 or PFR01S_RS05605 or PFR01S_RS10455

79. 10-methyl-trans-undec-2-enoyl-ACPNAD+ oxidoreductase (A-specific), EC 1.3.1.9
   10-methyl-trans-undec-2-enoyl-ACP + H+ + NADH => 10-methyl-undecanoyl-ACP + NAD+  (cytoplasm)
   Genes: PFR01S_RS06985 or PFR01S_RS10450

80. enoyl-[acyl-carrier-protein] reductase (NADH) (n-C12:0), EC 1.3.1.9
   H+ + NADH + trans-Dodec-2-enoyl-[acyl-carrier protein] => Dodecanoyl-ACP (n-C12:0ACP) + NAD+  (cytoplasm)
   Genes: PFR01S_RS10450 or PFR01S_RS06985

81. 12-methyl-trans-tridec-2-enoyl-ACPNAD+ oxidoreductase (A-specific), EC 1.3.1.9
   12-methyl-trans-tridec-2-enoyl-ACP + H+ + NADH => 12-methyl-tridecanoyl-ACP + NAD+  (cytoplasm)
   Genes: PFR01S_RS10450 or PFR01S_RS06985

82. enoyl-[acyl-carrier-protein] reductase (NADH) (n-C14:0), EC 1.3.1.9
   H+ + NADH + trans-Tetradec-2-enoyl-[acyl-carrier protein] => Myristoyl-ACP (n-C14:0ACP) + NAD+  (cytoplasm)
   Genes: PFR01S_RS06985 or PFR01S_RS10450

83. 14-methyl-trans-pentadec-2-enoyl-ACPNAD+ oxidoreductase (A-specific), EC 1.3.1.9
   14-methyl-trans-pentadec-2-enoyl-ACP + H+ + NADH => 14-methyl-pentadecanoyl-ACP + NAD+  (cytoplasm)
   Genes: PFR01S_RS10450 or PFR01S_RS06985

84. enoyl-[acyl-carrier-protein] reductase (NADH) (n-C16:0), EC 1.3.1.9
   H+ + NADH + trans-Hexadec-2-enoyl-[acyl-carrier protein] => NAD+ + Palmitoyl-ACP (n-C16:0ACP)  (cytoplasm)
   Genes: PFR01S_RS06985 or PFR01S_RS10450

85. enoyl-[acyl-carrier-protein] reductase (NADH) (n-C18:0), EC 1.3.1.9
   H+ + NADH + trans-octadec-2-enoyl-[acyl-carrier protein] => NAD+ + Octadecanoyl-ACP (n-C18:0ACP)  (cytoplasm)
   Genes: PFR01S_RS06985 or PFR01S_RS10450

86. enoyl-[acyl-carrier-protein] reductase (NADH) (n-C4:0), EC 1.3.1.9
   But-2-enoyl-[acyl-carrier protein] + H+ + NADH => Butyryl-ACP (n-C4:0ACP) + NAD+  (cytoplasm)
   Genes: PFR01S_RS06985 or PFR01S_RS10450

87. 4-methyl-trans-pent-2-enoyl-ACPNAD+ oxidoreductase (A-specific), EC 1.3.1.9
   4-methyl-trans-pent-2-enoyl-ACP + H+ + NADH => 4-methyl-pentanoyl-ACP + NAD+  (cytoplasm)
   Genes: PFR01S_RS10450 or PFR01S_RS06985

88. enoyl-[acyl-carrier-protein] reductase (NADH) (n-C6:0), EC 1.3.1.9
   H+ + NADH + trans-Hex-2-enoyl-[acyl-carrier protein] => Hexanoyl-ACP (n-C6:0ACP) + NAD+  (cytoplasm)
   Genes: PFR01S_RS10450 or PFR01S_RS06985

89. 6-methyl-trans-hept-2-enoyl-ACPNAD+ oxidoreductase (A-specific), EC 1.3.1.9
   6-methyl-trans-hept-2-enoyl-ACP + H+ + NADH => 6-methyl-heptanoyl-ACP + NAD+  (cytoplasm)
   Genes: PFR01S_RS10450 or PFR01S_RS06985

90. enoyl-[acyl-carrier-protein] reductase (NADH) (n-C8:0), EC 1.3.1.9
   H+ + NADH + trans-Oct-2-enoyl-[acyl-carrier protein] => NAD+ + Octanoyl-ACP (n-C8:0ACP)  (cytoplasm)
   Genes: PFR01S_RS10450 or PFR01S_RS06985

91. 8-methyl-trans-non-2-enoyl-ACPNAD+ oxidoreductase (A-specific), EC 1.3.1.9
   8-methyl-trans-non-2-enoyl-ACP + H+ + NADH => 8-methyl-nonanoyl-ACP + NAD+  (cytoplasm)
   Genes: PFR01S_RS10450 or PFR01S_RS06985

92. 3-hydroxyacyl-CoA dehydratase (3-hydroxyisobutyryl-CoA), EC 4.2.1.17
   2-Methylprop-2-enoyl-CoA + H2O => (S)-3-Hydroxyisobutyryl-CoA  (cytoplasm)
   Genes: PFR01S_RS21685 or PFR01S_RS10395 or PFR01S_RS05630 or PFR01S_RS09720

93. 2-Methylprop-2-enoyl-CoA (2-Methylbut-2-enoyl-CoA), EC 4.2.1.17
   2-methylcrotonoyl-CoA(4-) + H2O <=> (2S,3S)-3-hydroxy-2-methylbutanoyl-CoA(4-)  (cytoplasm)
   Genes: PFR01S_RS09720 or PFR01S_RS05630 or PFR01S_RS10395

94. 3-hydroxyacyl-CoA dehydrogenase (2-Methylacetoacetyl-CoA), EC 1.1.1.35
   (2S,3S)-3-hydroxy-2-methylbutanoyl-CoA(4-) + NAD+ <=> 2-methylacetoacetyl-CoA(4-) + H+ + NADH  (cytoplasm)
   Genes: unknown gene and PFR01S_RS09720

95. Fatty-Acid- Coenzyme A Ligase (Tetradecanoate), EC 6.2.1.3
   ATP + CoA + tetradecanoate (n-C14:0) => AMP + Diphosphate + Tetradecanoyl-CoA (n-C14:0CoA)  (cytoplasm)
   Genes: PFR01S_RS12465 or PFR01S_RS21730 or PFR01S_RS12470 or PFR01S_RS16465 or PFR01S_RS22760 or PFR01S_RS16505

96. C160 Fatty Acid Activation, EC 6.2.1.3
   ATP + CoA + Hexadecanoate (n-C16:0) => AMP + Palmitoyl-CoA (n-C16:0CoA) + Diphosphate  (cytoplasm)
   Genes: PFR01S_RS22760 or PFR01S_RS16505 or PFR01S_RS12470 or PFR01S_RS16465 or PFR01S_RS12465 or PFR01S_RS21730 or PFR01S_RS06790

97. Fatty-Acid- Coenzyme A Ligase (Hexadecenoate)
   ATP + CoA + Hexadecenoate (n-C16:1) <=> AMP + Hexadecenoyl-CoA (n-C16:1CoA) + Diphosphate  (cytoplasm)
   Genes: PFR01S_RS12470 or PFR01S_RS16465 or PFR01S_RS12465 or PFR01S_RS21730 or PFR01S_RS22760 or PFR01S_RS16505

98. C180 Fatty Acid Activation, EC 6.2.1.3
   ATP + CoA + octadecanoate (n-C18:0) => AMP + Diphosphate + Stearoyl-CoA (n-C18:0CoA)  (cytoplasm)
   Genes: PFR01S_RS21730 or PFR01S_RS12465 or PFR01S_RS12470 or PFR01S_RS16465 or PFR01S_RS22760 or PFR01S_RS16505

99. C181 Fatty Acid Activation, EC 6.2.1.3
   ATP + CoA + octadecenoate (n-C18:1) => AMP + Octadecenoyl-CoA (n-C18:1CoA) + Diphosphate  (cytoplasm)
   Genes: PFR01S_RS16505 or PFR01S_RS22760 or PFR01S_RS16465 or PFR01S_RS12470 or PFR01S_RS21730 or PFR01S_RS12465

100. fatty-acid--CoA ligase (ANTEISO15), EC 6.2.1.3
   ATP + CoA + Fatty acid (Anteiso-C15:0) <=> fa4coa,Anteiso-C15:0 CoA Anteisopentadecanoyl-CoA + AMP + Diphosphate  (cytoplasm)
   Genes: PFR01S_RS16505 or PFR01S_RS22760 or PFR01S_RS21730 or PFR01S_RS12465 or PFR01S_RS16465 or PFR01S_RS12470

101. fatty-acid--CoA ligase (ANTEISO17), EC 6.2.1.3
   ATP + CoA + Fatty acid (Anteiso-C17:0) <=> fa12coa,Anteiso-C17:0 CoA Anteisoheptadecanoyl-CoA + AMP + Diphosphate  (cytoplasm)
   Genes: PFR01S_RS16505 or PFR01S_RS22760 or PFR01S_RS21730 or PFR01S_RS12465 or PFR01S_RS12470 or PFR01S_RS16465

102. fatty-acid--CoA ligase (ISO14), EC 6.2.1.3
   ATP + CoA + Fatty acid (Iso-C14:0) <=> AMP + fa1coa,Iso-C14:0 CoA Isotetradecanoyl-CoA + Diphosphate  (cytoplasm)
   Genes: PFR01S_RS16465 or PFR01S_RS12470 or PFR01S_RS21730 or PFR01S_RS12465 or PFR01S_RS16505 or PFR01S_RS22760

103. fatty-acid--CoA ligase (ISO15), EC 6.2.1.3
   ATP + CoA + Fatty acid (Iso-C15:0) <=> AMP + fa3coa,Iso-C15:0 CoA Isopentadecanoyl-CoA + Diphosphate  (cytoplasm)
   Genes: PFR01S_RS22760 or PFR01S_RS16505 or PFR01S_RS12470 or PFR01S_RS16465 or PFR01S_RS12465 or PFR01S_RS21730

104. fatty-acid--CoA ligase (ISO16), EC 6.2.1.3
   ATP + CoA + Fatty acid (iso-C16:0) <=> AMP + fa6coa,Iso-C16:0 CoA Isohexadecanoyl-CoA + Diphosphate  (cytoplasm)
   Genes: PFR01S_RS22760 or PFR01S_RS16505 or PFR01S_RS12470 or PFR01S_RS16465 or PFR01S_RS21730 or PFR01S_RS12465

105. fatty-acid--CoA ligase (ISO17), EC 6.2.1.3
   ATP + CoA + Fatty acid (Iso-C17:0) <=> AMP + fa11coa, Iso-C17:0 CoA Isoheptadecanoyl-CoA + Diphosphate  (cytoplasm)
   Genes: PFR01S_RS16505 or PFR01S_RS22760 or PFR01S_RS12465 or PFR01S_RS21730 or PFR01S_RS12470 or PFR01S_RS16465

106. 3-hydroxyacyl-CoA dehydrogenase (acetoacetyl-CoA), EC 1.1.1.35
   Acetoacetyl-CoA + H+ + NADH <=> (S)-3-hydroxybutanoyl-CoA(4-) + NAD+  (cytoplasm)
   Genes: PFR01S_RS09720 and unknown gene

107. 3-hydroxyacyl-CoA dehydratase (3-hydroxybutanoyl-CoA), EC 4.2.1.17
   (S)-3-hydroxybutanoyl-CoA(4-) <=> crotonoyl-CoA(4-) + H2O  (cytoplasm)
   Genes: PFR01S_RS10395 or PFR01S_RS09720 or PFR01S_RS05630

108. 3-hydroxyacyl-CoA dehydrogenase (3-oxohexanoyl-CoA), EC 1.1.1.35
   3-Oxohexanoyl-CoA + H+ + NADH <=> (S)-3-Hydroxyhexanoyl-CoA + NAD+  (cytoplasm)
   Genes: PFR01S_RS09720 and unknown gene

109. 3-hydroxyacyl-CoA dehydrogenase (3-oxooctanoyl-CoA), EC 1.1.1.35
   3-Oxooctanoyl-CoA + H+ + NADH <=> (S)-3-Hydroxyoctanoyl-CoA + NAD+  (cytoplasm)
   Genes: unknown gene and PFR01S_RS09720

110. 3-hydroxyacyl-CoA dehydratase (3-hydroxyoctanoyl-CoA), EC 4.2.1.17
   (S)-3-Hydroxyoctanoyl-CoA <=> H2O + trans-Oct-2-enoyl-CoA  (cytoplasm)
   Genes: PFR01S_RS05630 or PFR01S_RS09720 or PFR01S_RS10395

111. acyl-CoA dehydrogenase (octanoyl-CoA), reversed, EC 1.3.8.7, 1.3.8.8
   H+ + NADH + trans-Oct-2-enoyl-CoA => NAD+ + Octanoyl-CoA (n-C8:0CoA)  (cytoplasm)
   Genes: PFR01S_RS21760 or PFR01S_RS19480 or PFR01S_RS05660 or PFR01S_RS05620

112. 3-hydroxyacyl-CoA dehydrogenase (3-oxodecanoyl-CoA), EC 1.1.1.35
   3-Oxodecanoyl-CoA + H+ + NADH <=> (S)-3-Hydroxydecanoyl-CoA + NAD+  (cytoplasm)
   Genes: PFR01S_RS09720 and unknown gene

113. 3-hydroxyacyl-CoA dehydratase (3-hydroxydecanoyl-CoA), EC 4.2.1.17
   (S)-3-Hydroxydecanoyl-CoA <=> trans-Dec-2-enoyl-CoA + H2O  (cytoplasm)
   Genes: PFR01S_RS05630 or PFR01S_RS09720 or PFR01S_RS10395

114. acyl-CoA dehydrogenase (decanoyl-CoA), reversed, EC 1.3.8.7, 1.3.8.8
   trans-Dec-2-enoyl-CoA + H+ + NADH => Decanoyl-CoA (n-C10:0CoA) + NAD+  (cytoplasm)
   Genes: PFR01S_RS05620 or PFR01S_RS05660 or PFR01S_RS19480 or PFR01S_RS21760

115. 3-hydroxyacyl-CoA dehydrogenase (3-oxododecanoyl-CoA), EC 1.1.1.35
   3-Oxododecanoyl-CoA + H+ + NADH <=> (S)-3-Hydroxydodecanoyl-CoA + NAD+  (cytoplasm)
   Genes: unknown gene and PFR01S_RS09720

116. 3-hydroxyacyl-CoA dehydratase (3-hydroxydodecanoyl-CoA), EC 4.2.1.17
   (S)-3-Hydroxydodecanoyl-CoA <=> trans-Dodec-2-enoyl-CoA + H2O  (cytoplasm)
   Genes: PFR01S_RS09720 or PFR01S_RS05630 or PFR01S_RS10395

117. acyl-CoA dehydrogenase (dodecanoyl-CoA), reversed, EC 1.3.8.7, 1.3.8.8
   trans-Dodec-2-enoyl-CoA + H+ + NADH => Dodecanoyl-CoA (n-C12:0CoA) + NAD+  (cytoplasm)
   Genes: PFR01S_RS05620 or PFR01S_RS05660 or PFR01S_RS21760 or PFR01S_RS19480

118. 3-hydroxyacyl-CoA dehydrogenase (3-oxotetradecanoyl-CoA), EC 1.1.1.35
   3-Oxotetradecanoyl-CoA + H+ + NADH <=> (S)-3-Hydroxytetradecanoyl-CoA + NAD+  (cytoplasm)
   Genes: unknown gene and PFR01S_RS09720

119. 3-hydroxyacyl-CoA dehydratase (3-hydroxytetradecanoyl-CoA), EC 4.2.1.17
   (S)-3-Hydroxytetradecanoyl-CoA <=> H2O + trans-Tetradec-2-enoyl-CoA  (cytoplasm)
   Genes: PFR01S_RS09720 or PFR01S_RS05630 or PFR01S_RS10395

120. acyl-CoA dehydrogenase (tetradecanoyl-CoA), reversed, EC 1.3.8.7, 1.3.8.8
   H+ + NADH + trans-Tetradec-2-enoyl-CoA => NAD+ + Tetradecanoyl-CoA (n-C14:0CoA)  (cytoplasm)
   Genes: PFR01S_RS05660 or PFR01S_RS05620 or PFR01S_RS21760 or PFR01S_RS19480

121. 3-hydroxyacyl-CoA dehydrogenase (3-oxohexadecanoyl-CoA), EC 1.1.1.35
   3-oxopalmitoyl-CoA(4-) + H+ + NADH <=> (S)-3-Hydroxyhexadecanoyl-CoA + NAD+  (cytoplasm)
   Genes: unknown gene and PFR01S_RS09720

122. 3-hydroxyacyl-CoA dehydratase (3-hydroxyhexadecanoyl-CoA), EC 4.2.1.17
   (S)-3-Hydroxyhexadecanoyl-CoA <=> H2O + trans-Hexadec-2-enoyl-CoA  (cytoplasm)
   Genes: PFR01S_RS05630 or PFR01S_RS09720 or PFR01S_RS10395

123. acyl-CoA dehydrogenase (hexadecanoyl-CoA), irreversible, EC 1.3.8.7, 1.3.8.8
   H+ + trans-Hexadec-2-enoyl-CoA + NADH => NAD+ + Palmitoyl-CoA (n-C16:0CoA)  (cytoplasm)
   Genes: PFR01S_RS19480 or PFR01S_RS21760 or PFR01S_RS05660 or PFR01S_RS05620

124. 3-hydroxyadipyl-CoA dehydrogenase (NADH), EC 1.1.1.35
   (3S)-3-Hydroxyadipyl-CoA + NAD+ => H+ + NADH + 3-Oxoadipyl-CoA  (cytoplasm)
   Genes: unknown gene and PFR01S_RS09720

Genes: PFR01S_RS17910, PFR01S_RS07275, PFR01S_RS10455, PFR01S_RS05605, PFR01S_RS22715, PFR01S_RS09225, PFR01S_RS07295, PFR01S_RS13930, PFR01S_RS05585, PFR01S_RS21890, PFR01S_RS09235, PFR01S_RS23005, PFR01S_RS13035, PFR01S_RS22195, PFR01S_RS21760, PFR01S_RS19480, PFR01S_RS05660, PFR01S_RS05620, PFR01S_RS06985, PFR01S_RS10450, PFR01S_RS10395, PFR01S_RS09720, PFR01S_RS05630, PFR01S_RS21685, PFR01S_RS12465, PFR01S_RS21730, PFR01S_RS12470, PFR01S_RS16465, PFR01S_RS22760, PFR01S_RS16505, PFR01S_RS06790

Subsystem: Fatty acid synthesis